Organism: Aureobasidium subglaciale EXF-2481. Proteins placed by automatic annotation (unreviewed entries).

Member: pyridoxal 5'-phosphate synthase (glutamine hydrolyzing) (EC 4.3.3.6). Genes: AUEXF2481DRAFT_63973 (A0A074ZDM0)
  aldehydo-D-ribose 5-phosphate + D-glyceraldehyde 3-phosphate + L-glutamine = pyridoxal 5'-phosphate + L-glutamate + phosphate + 3 H2O + H(+) [RHEA:31507]

Pathway: pyridoxal 5'-phosphate biosynthesis (cofactor biosynthesis) in Aureobasidium subglaciale EXF-2481.
